Reactions with no subsystem in Collimonas fungivorans (strain Ter331) (part 4 of 8)
Subsystem of Path2Models BMID000000142025, a genome-scale metabolic model of Collimonas fungivorans (strain Ter331). It holds 966 reactions and 832 genes.

- H2O + 2 ferricytochrome c + dinitrogen oxide <-> 2 H(+) + 2 a reduced c-type cytochrome + 2 nitric oxide in the intracellular. MNXR62050_i (EC 1.7.2.5), no gene assigned.
- H2O + 2 ferricytochrome c + dinitrogen <-> 2 H(+) + 2 a reduced c-type cytochrome + dinitrogen oxide in the intracellular. MNXR62554_i (EC 1.7.2.4), encoded by MetaCyc_GJNH_1852_MONOMER.
- (S)-lactate + 2 ferricytochrome c <-> 2 a reduced c-type cytochrome + pyruvate in the intracellular. MNXR61999_i (EC 1.1.2.3), encoded by MetaCyc_GJNH_2464_MONOMER.
- 2 H2O + 4 ferricytochrome c <-> 4 a reduced c-type cytochrome + dioxygen in the intracellular. MNXR61914_i (EC 1.9.3.1), encoded by MetaCyc_GJNH_555_MONOMER or MetaCyc_GJNH_556_MONOMER or MetaCyc_GJNH_560_MONOMER or MetaCyc_GJNH_1676_MONOMER or MetaCyc_GJNH_1677_MONOMER or MetaCyc_GJNH_1678_MONOMER or MetaCyc_GJNH_1679_MONOMER.
- H(+) + ascorbate + hydrogen peroxide <-> dioxygen + L-gulono-1,4-lactone in the intracellular. L-gulonolactone oxidase (EC 1.1.3.8), encoded by MetaCyc_GJNH_204_MONOMER.
- 2 H2O + 4 Ascorbate radical <-> 4 H(+) + 4 ascorbate + dioxygen in the intracellular. MNXR56783_i (EC 1.10.3.3), encoded by MetaCyc_GJNH_2986_MONOMER.
- H(+) + ascorbate + L-dehydroascorbate <-> 2 Ascorbate radical in the intracellular. MNXR57496_i (EC 1.11.1.11), no gene assigned.
- 2 H2O + 2 Ascorbate radical <-> 2 H(+) + 2 ascorbate + hydrogen peroxide in the intracellular. MNXR56782_i (EC 1.11.1.11), no gene assigned.
- H(+) + 2 ascorbate + hydrogen peroxide <-> ascorbate + 2 H2O + L-dehydroascorbate in the intracellular. MNXR22154_i (EC 1.11.1.11), no gene assigned.
- H(+) + H2O + (3,4-dihydroxyphenyl)acetate + FAD <-> H(+) + FADH2 + dioxygen + 4-hydroxyphenylacetate in the intracellular. MNXR63548_i (EC 1.14.14.9), encoded by MetaCyc_GJNH_4398_MONOMER.
- 2 H(+) + 2 superoxide <-> hydrogen peroxide + dioxygen in the intracellular. superoxide:superoxide oxidoreductase (EC 1.15.1.1), encoded by MetaCyc_GJNH_1222_MONOMER.
- H(+) + 2-iminoacetate + hydrogen peroxide <-> glycine + dioxygen in the intracellular. MNXR22261_i (EC 1.4.3.19), encoded by MetaCyc_GJNH_323_MONOMER.
- glycine + a [glycine-cleavage complex H protein] N6-lipoyl-L-lysine <-> a [glycine-cleavage complex H protein] N6-aminomethyldihydrolipoyl-L-lysine + CO(2) in the intracellular. MNXR20389_i (EC 1.4.4.2), encoded by MetaCyc_GJNH_2035_MONOMER.
- a [glycine-cleavage complex H protein] N6-aminomethyldihydrolipoyl-L-lysine + (6S)-5,6,7,8-tetrahydrofolate <-> a [glycine-cleavage complex H protein] N6-dihydrolipoyl-L-lysine + NH4(+) + (6R)-5,10-methylenetetrahydrofolate in the intracellular. MNXR20390_i (EC 2.1.2.10), encoded by MetaCyc_GJNH_1829_MONOMER or MetaCyc_GJNH_2036_MONOMER.
- H(+) + NADH(2-) + a [glycine-cleavage complex H protein] N6-lipoyl-L-lysine <-> a [glycine-cleavage complex H protein] N6-dihydrolipoyl-L-lysine + NAD(+) in the intracellular. MNXR23378_i (EC 1.8.1.4), no gene assigned.
- NAD(+) <-> cyclic ADP-ribose: C15H20N5O13P2 + nicotinamide in the intracellular. RXN-13872, no gene assigned.
- cyclic ADP-ribose: C15H20N5O13P2 + H2O <-> ADP-D-ribose + H(+) in the intracellular. RXN-13873, no gene assigned.
- H(+) + NADH(2-) + bicarbonate + propanoyl-CoA <-> CoA + H2O + NAD(+) + (S)-methylmalonate semialdehyde in the intracellular. MNXR62331_i (EC 1.2.1.27), no gene assigned.
- (R)-methylmalonate-semialdehyde <-> (S)-methylmalonate semialdehyde in the intracellular. RXN-14056, no gene assigned.
- H(+) + NADH(2-) + 2-methylbutanal <-> 2-methylbutan-1-ol + NAD(+) in the intracellular. MNXR22908_i (EC 1.1.1.1), encoded by MetaCyc_GJNH_1521_MONOMER or MetaCyc_GJNH_2248_MONOMER or MetaCyc_GJNH_3185_MONOMER or MetaCyc_GJNH_3719_MONOMER.
- H(+) + NADH(2-) + isobutyraldehyde <-> isobutanol + NAD(+) in the intracellular. MNXR22890_i (EC 1.1.1.1), encoded by MetaCyc_GJNH_1521_MONOMER or MetaCyc_GJNH_2248_MONOMER or MetaCyc_GJNH_3185_MONOMER or MetaCyc_GJNH_3719_MONOMER.
- H(+) + NADH(2-) + 2-methylacetoacetyl-CoA(4-) <-> 2-methyl-3-hydroxybutyryl-CoA + NAD(+) in the intracellular. MNXR61443_i (EC 1.1.1.178), encoded by MetaCyc_GJNH_3092_MONOMER.
- H2O + 2-methylbut-2-enoyl-CoA <-> 2-methyl-3-hydroxybutyryl-CoA in the intracellular. MNXR64201_i (EC 4.2.1.17), encoded by MetaCyc_GJNH_2013_MONOMER or MetaCyc_GJNH_535_MONOMER or MetaCyc_GJNH_537_MONOMER or MetaCyc_GJNH_551_MONOMER or MetaCyc_GJNH_552_MONOMER or MetaCyc_GJNH_709_MONOMER or MetaCyc_GJNH_2014_MONOMER or MetaCyc_GJNH_2761_MONOMER.
- H(+) + NADH(2-) + 3-indoleglycolaldehyde <-> NAD(+) + indole-3-glycol in the intracellular. MNXR22689_i (EC 1.1.1.1), encoded by MetaCyc_GJNH_1521_MONOMER or MetaCyc_GJNH_2248_MONOMER or MetaCyc_GJNH_3185_MONOMER or MetaCyc_GJNH_3719_MONOMER.
- H(+) + NADH(2-) + (5-hydroxyindol-3-yl)acetaldehyde <-> NAD(+) + 5-hydroxytryptophol in the intracellular. MNXR21032_i (EC 1.1.1.1), encoded by MetaCyc_GJNH_1521_MONOMER or MetaCyc_GJNH_2248_MONOMER or MetaCyc_GJNH_3185_MONOMER or MetaCyc_GJNH_3719_MONOMER.
- H(+) + NADH(2-) + D-ribulose <-> D-ribitol + NAD(+) in the intracellular. MNXR6913_i (EC 1.1.1.56), encoded by MetaCyc_GJNH_4313_MONOMER.
- H(+) + NADH(2-) + 3-methylbutanal <-> isoamylol + NAD(+) in the intracellular. 3-Methylbutanol:NAD(P) oxidoreductase (EC 1.1.1.1, 1.1.1.265), encoded by MetaCyc_GJNH_1521_MONOMER or MetaCyc_GJNH_2248_MONOMER or MetaCyc_GJNH_3185_MONOMER or MetaCyc_GJNH_3719_MONOMER.
- phytol + NAD(+) <-> phytenal: C20H38O + NADH(2-) + H(+) in the intracellular. RXN66-478, encoded by MetaCyc_GJNH_1521_MONOMER or MetaCyc_GJNH_2248_MONOMER or MetaCyc_GJNH_3185_MONOMER or MetaCyc_GJNH_3719_MONOMER.
- H(+) + NADH(2-) + 3-methoxy-4-hydroxyphenylglycolaldehyde <-> 3-methoxy-4-hydroxyphenylglycol + NAD(+) in the intracellular. MNXR21100_i (EC 1.1.1.1), encoded by MetaCyc_GJNH_1521_MONOMER or MetaCyc_GJNH_2248_MONOMER or MetaCyc_GJNH_3185_MONOMER or MetaCyc_GJNH_3719_MONOMER.
- H(+) + NADH(2-) + 3-methylthiopropanal <-> 3-methylthiopropanol + NAD(+) in the intracellular. MNXR22914_i (EC 1.1.1.1), encoded by MetaCyc_GJNH_1521_MONOMER or MetaCyc_GJNH_2248_MONOMER or MetaCyc_GJNH_3185_MONOMER or MetaCyc_GJNH_3719_MONOMER.
- DNA + NAD(+) + (deoxynucleotides)(m) <-> AMP + beta-nicotinamide D-ribonucleotide + (deoxynucleotides)(m) in the intracellular. MNXR61938_i (EC 6.5.1.2), encoded by MetaCyc_GJNH_1302_MONOMER or MetaCyc_GJNH_1986_MONOMER.
- diphosphate(3-) + AMP + deoxyribonucleotide <-> deoxyribonucleotide + ATP + (deoxynucleotides)(m) in the intracellular. MNXR61937_i (EC 6.5.1.1), encoded by MetaCyc_GJNH_1987_MONOMER or MetaCyc_GJNH_3247_MONOMER.
- 5,6,7,8-tetrahydrobiopterin + NAD(+) <-> H(+) + NADH(2-) + 7,8-dihydrobiopterin in the intracellular. MNXR37719_i (EC 1.5.1.-), no gene assigned.
- 4a-hydroxytetrahydrobiopterin <-> H2O + 7,8-dihydrobiopterin in the intracellular. MNXR37718_i (EC 4.2.1.96), encoded by MetaCyc_GJNH_2846_MONOMER.
- NADH(2-) + 3-ammonio-2-oxopropyl phosphate(1-) + CO(2) <-> 4-(phosphonooxy)-L-threonine + NAD(+) in the intracellular. 4-(phosphonooxy)threonine:NAD oxidoreductase (EC 1.1.1.262), encoded by MetaCyc_GJNH_3654_MONOMER.
- H(+) + NADH(2-) + lipoamide <-> (R)-dihydrolipoamide + NAD(+) in the intracellular. Dihydrolipoamide:NAD+ oxidoreductase (EC 1.8.1.4), encoded by MetaCyc_GJNH_1765_MONOMER or MetaCyc_GJNH_3585_MONOMER.
- (R)-dihydrolipoamide + acetyl-CoA(4-) <-> CoA + S-acetyldihydrolipoamide in the intracellular. MNXR55828_i (EC 2.3.1.12), encoded by MetaCyc_GJNH_3587_MONOMER.
- H(+) + NADH(2-) + an [apo BCAA dehydrogenase E2 protein] N6-lipoyl-L-lysine <-> an [apo BCAA dehydrogenase E2 protein] N6-dihydrolipoyl-L-lysine + NAD(+) in the intracellular. MNXR22918_i (EC 1.8.1.4), encoded by MetaCyc_GJNH_1765_MONOMER or MetaCyc_GJNH_3585_MONOMER.
- H(+) + NADH(2-) + a [pyruvate dehydrogenase E2 protein] N6-lipoyl-L-lysine <-> a [pyruvate dehydrogenase E2 protein] N6-dihydrolipoyl-L-lysine + NAD(+) in the intracellular. MNXR24110_i (EC 1.8.1.4), encoded by MetaCyc_GJNH_1765_MONOMER or MetaCyc_GJNH_3585_MONOMER.
- CoA + a [pyruvate dehydrogenase E2 protein] N6-S-acetyldihydrolipoyl-L-lysine <-> a [pyruvate dehydrogenase E2 protein] N6-dihydrolipoyl-L-lysine + acetyl-CoA(4-) in the intracellular. MNXR24111_i (EC 2.3.1.12), encoded by MetaCyc_GJNH_3587_MONOMER.
- CoA + acetoacetyl-CoA <-> 2 acetyl-CoA(4-) in the intracellular. MNXR61851_i (EC 2.3.1.9), encoded by MetaCyc_GJNH_491_MONOMER or MetaCyc_GJNH_4305_MONOMER.
- CoA + 2-methylacetoacetyl-CoA(4-) <-> acetyl-CoA(4-) + propanoyl-CoA in the intracellular. MNXR62028_i (EC 2.3.1.9), encoded by MetaCyc_GJNH_491_MONOMER or MetaCyc_GJNH_4305_MONOMER.
- H2O + oxaloacetate + propanoyl-CoA <-> H(+) + CoA + (2S,3S)-2-methylcitrate(3-) in the intracellular. MNXR61478_i (EC 2.3.3.5), encoded by MetaCyc_GJNH_3562_MONOMER.
- (Z)-but-2-ene-1,2,3-tricarboxylate + H2O <-> (2S,3S)-2-methylcitrate(3-) in the intracellular. MNXR33677_i (EC 4.2.1.79), encoded by MetaCyc_GJNH_3560_MONOMER.
- diphosphate(3-) + AMP + propanoyl-CoA <-> CoA + ATP + propionate in the intracellular. MNXR62077_i (EC 6.2.1.17), encoded by MetaCyc_GJNH_3559_MONOMER.
- H(+) + NADH(2-) + propanoyl-CoA <-> CoA + NAD(+) + propanal in the intracellular. MNXR62675_i (EC 1.2.1.-), encoded by MetaCyc_GJNH_89_MONOMER.
- H(+) + NADH(2-) + a [2-oxoglutarate dehydrogenase E2 protein] N6-lipoyl-L-lysine <-> a [2-oxoglutarate dehydrogenase E2 protein] N6-dihydrolipoyl-L-lysine + NAD(+) in the intracellular. MNXR22917_i (EC 1.8.1.4), encoded by MetaCyc_GJNH_1765_MONOMER or MetaCyc_GJNH_3585_MONOMER.
- H(+) + a [2-oxoglutarate dehydrogenase E2 protein] N6-dihydrolipoyl-L-lysine + succinyl-CoA <-> CoA + a [2-oxoglutarate dehydrogenase E2 protein] N6-S-succinyldihydrolipoyl-L-lysine in the intracellular. MNXR63852_i (EC 2.3.1.61), encoded by MetaCyc_GJNH_1764_MONOMER.
- 2 H(+) + a [2-oxoglutarate dehydrogenase E2 protein] N6-lipoyl-L-lysine + 2-oxoglutarate <-> a [2-oxoglutarate dehydrogenase E2 protein] N6-S-succinyldihydrolipoyl-L-lysine + CO(2) in the intracellular. MNXR19607_i (EC 1.2.4.2), encoded by MetaCyc_GJNH_1763_MONOMER.
- H(+) + an octanoyl-[acp] + malonyl-CoA <-> CoA + CO(2) + a 3-oxo-decanoyl-[acp] in the intracellular. MNXR63794_i (EC 2.3.1.41), encoded by MetaCyc_GJNH_1095_MONOMER or MetaCyc_GJNH_1710_MONOMER or MetaCyc_GJNH_1913_MONOMER or MetaCyc_GJNH_1916_MONOMER or MetaCyc_GJNH_2900_MONOMER or MetaCyc_GJNH_2904_MONOMER.
- a cis-delta11-3-oxo-C30:1-[acp] + CO(2) + holo-[acyl-carrier protein] <-> a cis-delta9-C28:1-[acp] + a malonyl-[acp] in the intracellular. MNXR64020_i (EC 2.3.1.41), encoded by MetaCyc_GJNH_1095_MONOMER or MetaCyc_GJNH_1710_MONOMER or MetaCyc_GJNH_1913_MONOMER or MetaCyc_GJNH_1916_MONOMER or MetaCyc_GJNH_2900_MONOMER or MetaCyc_GJNH_2904_MONOMER.
- a cis-delta5-C24:1-[acp] + a malonyl-[acp] <-> a cis-delta7-3-oxo-C26:1-[acp] + CO(2) + holo-[acyl-carrier protein] in the intracellular. MNXR64045_i (EC 2.3.1.41), encoded by MetaCyc_GJNH_1095_MONOMER or MetaCyc_GJNH_1710_MONOMER or MetaCyc_GJNH_1913_MONOMER or MetaCyc_GJNH_1916_MONOMER or MetaCyc_GJNH_2900_MONOMER or MetaCyc_GJNH_2904_MONOMER.
- a cis-delta11-C30:1-[acp] + a malonyl-[acp] <-> a cis-delta13-3-oxo-C32:1-[acp] + CO(2) + holo-[acyl-carrier protein] in the intracellular. MNXR64034_i (EC 2.3.1.41), encoded by MetaCyc_GJNH_1095_MONOMER or MetaCyc_GJNH_1710_MONOMER or MetaCyc_GJNH_1913_MONOMER or MetaCyc_GJNH_1916_MONOMER or MetaCyc_GJNH_2900_MONOMER or MetaCyc_GJNH_2904_MONOMER.
- a cis-delta13-C32:1-[acp] + a malonyl-[acp] <-> a cis-delta15-3-oxo-C34:1-[acp] + CO(2) + holo-[acyl-carrier protein] in the intracellular. MNXR64047_i (EC 2.3.1.41), encoded by MetaCyc_GJNH_1095_MONOMER or MetaCyc_GJNH_1710_MONOMER or MetaCyc_GJNH_1913_MONOMER or MetaCyc_GJNH_1916_MONOMER or MetaCyc_GJNH_2900_MONOMER or MetaCyc_GJNH_2904_MONOMER.
- a cis-docos-3-enoyl-[acp] + a malonyl-[acp] <-> a cis-delta5-3-oxo-C24:1-[acp] + CO(2) + holo-[acyl-carrier protein] in the intracellular. MNXR64038_i (EC 2.3.1.41), encoded by MetaCyc_GJNH_1095_MONOMER or MetaCyc_GJNH_1710_MONOMER or MetaCyc_GJNH_1913_MONOMER or MetaCyc_GJNH_1916_MONOMER or MetaCyc_GJNH_2900_MONOMER or MetaCyc_GJNH_2904_MONOMER.
- H(+) + a cis-delta5-3-oxo-C24:1-[acp] + NADPH <-> a cis-delta5-3-hydroxyC24:1-[acp] + NADP(+) in the intracellular. MNXR64080_i (EC 1.1.1.100), encoded by MetaCyc_GJNH_92_MONOMER or MetaCyc_GJNH_105_MONOMER or MetaCyc_GJNH_305_MONOMER or MetaCyc_GJNH_363_MONOMER or MetaCyc_GJNH_606_MONOMER or MetaCyc_GJNH_672_MONOMER or MetaCyc_GJNH_1781_MONOMER or MetaCyc_GJNH_1915_MONOMER or MetaCyc_GJNH_1966_MONOMER or MetaCyc_GJNH_2104_MONOMER or MetaCyc_GJNH_2110_MONOMER or MetaCyc_GJNH_2113_MONOMER or MetaCyc_GJNH_2632_MONOMER or MetaCyc_GJNH_2812_MONOMER or MetaCyc_GJNH_2902_MONOMER or MetaCyc_GJNH_3018_MONOMER or MetaCyc_GJNH_3485_MONOMER or MetaCyc_GJNH_3720_MONOMER or MetaCyc_GJNH_3853_MONOMER.
- H(+) + C20 3-dehydrosphinganine + NADPH <-> C20 sphinganine + NADP(+) in the intracellular. MNXR62649_i (EC 1.1.1.102), encoded by MetaCyc_GJNH_3306_MONOMER.
- H(+) + 3-dehydro-D-sphinganine + NADPH <-> L-threo-sphinganine + NADP(+) in the intracellular. MNXR22277_i (EC 1.1.1.102), encoded by MetaCyc_GJNH_3306_MONOMER.
- H(+) + oxalatosuccinate(3-) + NADPH <-> D-threo-isocitrate(3-) + NADP(+) in the intracellular. MNXR5632_i (EC 1.1.1.-, 1.1.1.42), encoded by MetaCyc_GJNH_3290_MONOMER.
- D-threo-isocitrate(3-) <-> succinate(2-) + glyoxylate in the intracellular. MNXR3074_i (EC 4.1.3.1), encoded by MetaCyc_GJNH_1561_MONOMER.
- 2 H2O + acetyl-CoA(4-) <-> 5 H(+) + CoA + glyoxylate in the intracellular. MNXR22522_i, no gene assigned.
- H(+) + 2-iminoacetate + H2O <-> NH4(+) + glyoxylate in the intracellular. MNXR62931_i (EC 1.4.3.19), no gene assigned.
- H2O + cystine zwitterion <-> NH4(+) + pyruvate + 3-disulfanyl-L-alanine zwitterion in the intracellular. MNXR37072_i (EC 4.4.1.-), encoded by MetaCyc_GJNH_1546_MONOMER.
- alpha-aminobutyric acid + H2O <-> 2-oxobutanoate + NH4(+) + 2 H(+) in the intracellular. RXN-14033, encoded by MetaCyc_GJNH_1546_MONOMER.
- 4 H(+) + H2O + 4 porphobilinogen(1-) <-> 4 H(+) + 4 NH4(+) + hydroxymethylbilane in the intracellular. MNXR37222_i (EC 2.5.1.61), encoded by MetaCyc_GJNH_1417_MONOMER.
- H2O + uroporphyrinogen III(8-) <-> hydroxymethylbilane in the intracellular. MNXR32575_i (EC 4.2.1.75), encoded by MetaCyc_GJNH_1418_MONOMER.
- H2O + a [protein]-L-glutamine <-> NH4(+) + peptidyl-glutamate in the intracellular. MNXR61902_i (EC 3.5.1.44), encoded by MetaCyc_GJNH_931_MONOMER.
- methanol + peptidyl-glutamate <-> a protein-L-glutamate--O5-methyl-ester + H2O in the intracellular. MNXR62022_i (EC 3.1.1.61), encoded by MetaCyc_GJNH_571_MONOMER or MetaCyc_GJNH_803_MONOMER or MetaCyc_GJNH_932_MONOMER or MetaCyc_GJNH_2385_MONOMER or MetaCyc_GJNH_2953_MONOMER or MetaCyc_GJNH_3451_MONOMER.
- S-adenosyl-L-methionine + peptidyl-glutamate <-> a protein-L-glutamate--O5-methyl-ester + S-adenosyl-L-homocysteine in the intracellular. MNXR61903_i (EC 2.1.1.80), encoded by MetaCyc_GJNH_930_MONOMER or MetaCyc_GJNH_2382_MONOMER.
- H(+) + DNA-6-Methyl-Amino-Purines + S-adenosyl-L-homocysteine <-> DNA-Adenines + S-adenosyl-L-methionine in the intracellular. R02961 (EC 2.1.1.72), encoded by MetaCyc_GJNH_5_MONOMER or MetaCyc_GJNH_518_MONOMER or MetaCyc_GJNH_1010_MONOMER or MetaCyc_GJNH_1011_MONOMER.
- S-adenosyl-L-homocysteine + N7-methylguanine46 in tRNA <-> guanine46 in tRNA + S-adenosyl-L-methionine in the intracellular. MNXR24845_i (EC 2.1.1.33), encoded by MetaCyc_GJNH_3725_MONOMER or MetaCyc_GJNH_4210_MONOMER.
- 2 H(+) + S-adenosyl-L-methionine + cobalt-precorrin-7 <-> CO(2) + S-adenosyl-L-homocysteine + cobalt-precorrin-8x in the intracellular. MNXR9219_i (EC 2.1.1.196), encoded by MetaCyc_GJNH_3541_MONOMER.
- cobalt-precorrin-8x <-> cobyrinate in the intracellular. MNXR37818_i, no gene assigned.
- 2 H(+) + S-adenosyl-L-homocysteine + cobalt-precorrin-6A <-> S-adenosyl-L-methionine + cobalt-precorrin-5B in the intracellular. MNXR9218_i (EC 2.1.1.195), no gene assigned.
- H2O + cobalt-precorrin-5A <-> H(+) + cobalt-precorrin-5B + acetaldehyde in the intracellular. MNXR9226_i (EC 3.7.1.12), no gene assigned.
- nitroethane + dioxygen <-> nitrite + acetaldehyde + MNXM9214_i in the intracellular. MNXR19333_i (EC 1.13.12.16), encoded by MetaCyc_GJNH_501_MONOMER or MetaCyc_GJNH_4281_MONOMER.
- 2 H2O + acetaldehyde <-> hydrogen peroxide + ethanol in the intracellular. MNXR1047_i (EC 1.11.1.6), encoded by MetaCyc_GJNH_1463_MONOMER or MetaCyc_GJNH_2811_MONOMER.
- ethanol + phosphate <-> ethyl phosphate(2-) + H2O in the intracellular. MNXR23435_i (EC 3.1.3.1), encoded by MetaCyc_GJNH_3925_MONOMER or MetaCyc_GJNH_3926_MONOMER.
- CO(2) + adenine + succinate(2-) + acetaldehyde <-> 1-ethyladenine + 2-oxoglutarate + dioxygen in the intracellular. MNXR24377_i (EC 1.14.11.33), encoded by MetaCyc_GJNH_3265_MONOMER.
- H(+) + CO(2) + succinate(2-) + formaldehyde + cytosine <-> N3-methylcytosine + 2-oxoglutarate + dioxygen in the intracellular. MNXR24376_i (EC 1.14.11.33), encoded by MetaCyc_GJNH_3265_MONOMER.
- H(+) + CO(2) + a nucleobase within DNA + succinate(2-) + formaldehyde <-> a methylated nucleobase within DNA + 2-oxoglutarate + dioxygen in the intracellular. MNXR22082_i (EC 1.14.11.33), encoded by MetaCyc_GJNH_3265_MONOMER.
- H(+) + CO(2) + adenine + succinate(2-) + formaldehyde <-> N1-methyladenine + 2-oxoglutarate + dioxygen in the intracellular. MNXR24375_i (EC 1.14.11.33), encoded by MetaCyc_GJNH_3265_MONOMER.
- CO(2) + succinate(2-) + a [procollagen] trans 4-hyroxy-L-proline <-> 2-oxoglutarate + dioxygen + procollagen L-proline in the intracellular. MNXR36702_i (EC 1.14.11.2), encoded by MetaCyc_GJNH_2688_MONOMER.
- CO(2) + succinate(2-) + a 2-hydroxy-3-methyl-branched 2,3,4-saturated fatty acyl-CoA <-> 2-oxoglutarate + dioxygen + a 3-methyl-branched 2,3,4-saturated fatty acyl-CoA in the intracellular. MNXR64142_i (EC 1.14.11.-), encoded by MetaCyc_GJNH_2600_MONOMER.
- diphosphate(3-) + AMP + a 3-methyl-branched 2,3,4-saturated fatty acyl-CoA <-> CoA + ATP + a 3-methyl-branched 2,3,4-saturated fatty acid in the intracellular. MNXR64141_i (EC 6.2.1.-), encoded by MetaCyc_GJNH_1904_MONOMER or MetaCyc_GJNH_900_MONOMER or MetaCyc_GJNH_1090_MONOMER or MetaCyc_GJNH_1216_MONOMER or MetaCyc_GJNH_2579_MONOMER or MetaCyc_GJNH_4029_MONOMER or MetaCyc_GJNH_4030_MONOMER or MetaCyc_GJNH_4302_MONOMER.
- CO(2) + succinate(2-) + peptide-3-hydroxy-L-aspartate <-> a [protein]-L-aspartate + 2-oxoglutarate + dioxygen in the intracellular. MNXR62060_i (EC 1.14.11.16), encoded by MetaCyc_GJNH_2065_MONOMER or MetaCyc_GJNH_3211_MONOMER or MetaCyc_GJNH_3236_MONOMER or MetaCyc_GJNH_3434_MONOMER.
- D-threo-isocitrate(3-) + NADP(+) <-> CO(2) + 2-oxoglutarate + NADPH in the intracellular. MNXR3069_i (EC 1.1.1.42), encoded by MetaCyc_GJNH_3290_MONOMER.
- CO(2) + 2 reduced ferredoxin + succinyl-CoA <-> CoA + 2 oxidized ferredoxin + 2-oxoglutarate in the intracellular. MNXR61480_i (EC 1.2.7.3), no gene assigned.
- CO(2) + succinate(2-) + 2-hydroxyphytanoyl-CoA(4-) <-> 2-oxoglutarate + dioxygen + phytanoyl-CoA(4-) in the intracellular. phytanoyl-CoA, 2-oxoglutarate:oxygen oxidoreductase (2-hydroxylating) (EC 1.14.11.18), encoded by MetaCyc_GJNH_2600_MONOMER or MetaCyc_GJNH_473_MONOMER.
- 2 plastoquinol-9 + dioxygen <-> 2 plastoquinone-9 + 2 H2O + 4 hnu in the intracellular. MNXR26753_i (EC 1.10.3.9), no gene assigned.
- 2 H(+) + plastoquinol-9 + 2 an oxidized plastocyanin <-> 4 H(+) + plastoquinone-9 + 2 a reduced plastocyanin in the intracellular. Plastoquinol:oxidized-plastocyanin oxidoreductase (EC 1.10.9.1, 1.10.99.1), no gene assigned.
- plastoquinol-9 + 9,9',15-tri-cis-zeta-carotene <-> plastoquinone-9 + 15,9'-di-cis-phytofluene in the intracellular. MNXR22015_i (EC 1.3.5.5), encoded by MetaCyc_GJNH_2463_MONOMER.
- plastoquinol-9 + 15,9'-di-cis-phytofluene <-> plastoquinone-9 + 15-cis-phytoene in the intracellular. MNXR22014_i (EC 1.3.5.5), encoded by MetaCyc_GJNH_2463_MONOMER.
- 2 plastoquinol-9 + 9,9',15-tri-cis-zeta-carotene <-> 2 plastoquinone-9 + 15-cis-phytoene in the intracellular. MNXR21412_i (EC 1.3.5.5), encoded by MetaCyc_GJNH_2463_MONOMER.
- H(+) + plastoquinone-9 + NADPH <-> plastoquinol-9 + NADP(+) in the intracellular. MNXR62581_i (EC 1.6.5.2), encoded by MetaCyc_GJNH_2374_MONOMER or MetaCyc_GJNH_1374_MONOMER or MetaCyc_GJNH_2763_MONOMER or MetaCyc_GJNH_3215_MONOMER.
- H(+) + 2 reduced ferredoxin + NADP(+) <-> 2 oxidized ferredoxin + NADPH in the intracellular. Ferredoxin:NADP+ oxidoreductase (EC 1.18.1.2), encoded by MetaCyc_GJNH_2406_MONOMER.
- reduced ferredoxin + an oxidized plastocyanin <-> oxidized ferredoxin + hnu + a reduced plastocyanin in the intracellular. plastocyanin:ferredoxin oxidoreductase (light-dependent) (EC 1.97.1.12), no gene assigned.
- H(+) + CO(2) + reduced ferredoxin <-> oxidized ferredoxin + H2O + carbon monoxide in the intracellular. MNXR57132_i (EC 1.2.7.4), no gene assigned.
- CoA + a [methyl-Co(III) corrinoid Fe-S protein] + carbon monoxide <-> acetyl-CoA(4-) + a [Co(I) corrinoid Fe-S protein] in the intracellular. MNXR61853_i (EC 2.3.1.169), no gene assigned.
- 5-methyltetrahydrofolate(2-) + a [Co(I) corrinoid Fe-S protein] <-> (6S)-5,6,7,8-tetrahydrofolate + a [methyl-Co(III) corrinoid Fe-S protein] in the intracellular. MNXR20546_i (EC 2.1.1.258), no gene assigned.
- (6R)-5,10-methylenetetrahydrofolate + H2O <-> formaldehyde + (6S)-5,6,7,8-tetrahydrofolate in the intracellular. R09093, no gene assigned.
- 2 H2O + formaldehyde <-> methanol + hydrogen peroxide in the intracellular. methanol:hydrogen-peroxide oxidoreductase (EC 1.11.1.21, 1.11.1.6, 1.11.1.7), encoded by CFU_1456 or CFU_2793.
- H(+) + methanol + salicylate <-> methyl salicylate + H2O in the intracellular. MNXR24752_i (EC 3.1.1.1), encoded by MetaCyc_GJNH_2362_MONOMER or MetaCyc_GJNH_2932_MONOMER or MetaCyc_GJNH_2979_MONOMER.
- H2O + methyl (-)-jasmonate <-> H(+) + methanol + jasmonate in the intracellular. MNXR62209_i (EC 3.1.1.1), encoded by MetaCyc_GJNH_2362_MONOMER or MetaCyc_GJNH_2932_MONOMER or MetaCyc_GJNH_2979_MONOMER.
- H(+) + methanol + indole-3-acetate <-> methyl indole-3-acetate + H2O in the intracellular. MNXR21002_i (EC 3.1.1.1), encoded by MetaCyc_GJNH_2362_MONOMER or MetaCyc_GJNH_2932_MONOMER or MetaCyc_GJNH_2979_MONOMER.
- H(+) + CoA + N(1)-acetylsperminium(3+) <-> acetyl-CoA(4-) + spermine(4+) in the intracellular. MNXR1597_i (EC 2.3.1.57, 2.6.1.29), encoded by MetaCyc_GJNH_1145_MONOMER.
- H(+) + CoA + N(1)-acetylspermidine <-> spermidine(3+) + acetyl-CoA(4-) in the intracellular. MNXR4886_i (EC 2.3.1.57), encoded by MetaCyc_GJNH_1145_MONOMER.
- H(+) + CoA + Aliphatic-N-Acetyl-Diamines <-> an aliphatic α,ω-diamine + acetyl-CoA(4-) in the intracellular. MNXR20296_i (EC 2.3.1.57), encoded by MetaCyc_GJNH_1145_MONOMER.
- H(+) + CoA + N-acetylphosphinatothricinate(2-) <-> acetyl-CoA(4-) + phosphinothricin(1-) in the intracellular. acetyl-CoA:phosphinothricin N-acetyltransferase (EC 2.3.1.183), encoded by MetaCyc_GJNH_3558_MONOMER.
- H2O + 3-[(3aS,4S,5R,7aS)-5-hydroxy-7a-methyl-1-oxo-octahydro-1H-inden-4-yl]-3-oxopropanoyl-CoA <-> H(+) + 3-[(3aS,4S,5R,7aS)-5-hydroxy-7a-methyl-1-oxo-octahydro-1H-indene-4-carboxylate + acetyl-CoA(4-) in the intracellular. MNXR22346_i (EC 3.1.2.-), no gene assigned.
- CoA + 3-oxohexanoyl-CoA <-> acetyl-CoA(4-) + butanoyl-CoA in the intracellular. MNXR62627_i (EC 2.3.1.16), encoded by MetaCyc_GJNH_536_MONOMER or MetaCyc_GJNH_1219_MONOMER or MetaCyc_GJNH_3486_MONOMER.
- CoA + 3,22-dioxochol-4-en-24-oyl-CoA <-> acetyl-CoA(4-) + 3-oxo-23,24-bisnorchol-4-en-22-oyl-CoA in the intracellular. MNXR22325_i (EC 2.3.1.16), encoded by MetaCyc_GJNH_159_MONOMER or MetaCyc_GJNH_536_MONOMER or MetaCyc_GJNH_1219_MONOMER or MetaCyc_GJNH_3486_MONOMER.
- CoA + 3-oxo-fatty acyl-CoA(4-) <-> acetyl-CoA(4-) + a 2,3,4-saturated fatty acyl CoA in the intracellular. MNXR61995_i (EC 2.3.1.16), encoded by MetaCyc_GJNH_159_MONOMER or MetaCyc_GJNH_536_MONOMER or MetaCyc_GJNH_1219_MONOMER or MetaCyc_GJNH_3486_MONOMER.
- diphosphate(3-) + AMP + a 2,3,4-saturated fatty acyl CoA <-> CoA + ATP + a 2,3,4-saturated fatty acid in the intracellular. MNXR61858_i (EC 6.2.1.3), encoded by MetaCyc_GJNH_853_MONOMER or MetaCyc_GJNH_1904_MONOMER or MetaCyc_GJNH_900_MONOMER or MetaCyc_GJNH_1090_MONOMER or MetaCyc_GJNH_1216_MONOMER or MetaCyc_GJNH_2579_MONOMER or MetaCyc_GJNH_4029_MONOMER or MetaCyc_GJNH_4030_MONOMER or MetaCyc_GJNH_4302_MONOMER.
- H2O + fatty aldehyde + NAD(+) <-> 2 H(+) + NADH(2-) + a 2,3,4-saturated fatty acid in the intracellular. MNXR64144_i (EC 1.2.1.-), no gene assigned.
- H(+) + NADH(2-) + a [lipoyl-carrier protein] N6-lipoyl-L-lysine <-> a [lipoyl-carrier protein] N6-dihydrolipoyl-L-lysine + NAD(+) in the intracellular. MNXR61473_i (EC 1.8.1.4), encoded by MetaCyc_GJNH_1765_MONOMER or MetaCyc_GJNH_3585_MONOMER.
- H(+) + NADH(2-) + D-xylulose <-> D-arabinitol + NAD(+) in the intracellular. MNXR6821_i (EC 1.1.1.11), encoded by MetaCyc_GJNH_1104_MONOMER.
- H2O + 2 NAD(+) + UDP-N-acetyl-alpha-D-mannosamine <-> 3 H(+) + 2 NADH(2-) + UDP-N-acetyl-beta-D-mannosaminouronate in the intracellular. MNXR64215_i (EC 1.1.1.-), encoded by MetaCyc_GJNH_3775_MONOMER.
- H(+) + UDP + beta-D-ManNAcA-(1->4)-alpha-D-GlcNAc-1-diphospho-ditrans,octacis-undecaprenol <-> N-acetyl-D-glucosaminyldiphospho-ditrans,octacis-undecaprenol + UDP-N-acetyl-beta-D-mannosaminouronate in the intracellular. MNXR56888_i (EC 2.4.1.180), no gene assigned.
- UDP-N-acetyl-alpha-D-glucosamine(2-) + ditrans,octacis-undecaprenyl phosphate <-> N-acetyl-D-glucosaminyldiphospho-ditrans,octacis-undecaprenol + UMP(2-) in the intracellular. UDP-N-acetyl-D-glucosamine:undecaprenyl-phosphate N-acetyl-D-glucosamine phosphotransferase (EC 2.7.8.33), no gene assigned.
- UMP(2-) + α-D-galactosyl-diphosphoundecaprenol <-> ditrans,octacis-undecaprenyl phosphate + UDP-alpha-D-galactose in the intracellular. MNXR61617_i (EC 2.7.8.6), encoded by MetaCyc_GJNH_2011_MONOMER.
- ditrans,octacis-undecaprenyl phosphate + UDP-N-acetylmuramoyl-L-alanyl-γ-D-glutamyl-L-lysyl-D-alanine <-> N-acetylmuramoyl-L-alanyl-γ-D-glutamyl-L-lysyl- D-alanyl-diphosphoundecaprenol + UMP(2-) in the intracellular. MNXR37391_i (EC 2.7.8.13), encoded by MetaCyc_GJNH_3982_MONOMER.
- H(+) + N-acetylmuramoyl-L-alanyl-D-glutamyl-L-lysyl-D-alanine-diphosphoundecaprenyl-N-acetylglucosamine + UDP <-> N-acetylmuramoyl-L-alanyl-γ-D-glutamyl-L-lysyl- D-alanyl-diphosphoundecaprenol + UDP-N-acetyl-alpha-D-glucosamine(2-) in the intracellular. MNXR62354_i (EC 2.4.1.227), encoded by MetaCyc_GJNH_3979_MONOMER or MetaCyc_GJNH_4322_MONOMER.
- H(+) + N-acetylglucosamine--N-acetylmuramyl-(pentapeptide) pyrophosphoryl-decaprenol + UDP <-> N-acetylmuramoyl-pentapeptide-diphospho-decaprenol + UDP-N-acetyl-alpha-D-glucosamine(2-) in the intracellular. MNXR62270_i (EC 2.4.1.227), encoded by MetaCyc_GJNH_3979_MONOMER or MetaCyc_GJNH_4322_MONOMER.